A KEGG organism pathway
Organism: Streptomyces aquilus (Prokaryotes > Bacteria > Actinomycetota > Streptomyces)
Projected from a reference pathway through KEGG orthologs, so not all of it need apply to this organism.

Reaction sequence 1 (genes listed for only part of it)
(1) L-Leucine <=> 4-Methyl-2-oxopentanoate. L-Leucine + 2-Oxoglutarate <=> 4-Methyl-2-oxopentanoate + L-Glutamate (R01090, EC 2.6.1.42). Catalysed by branched-chain amino acid aminotransferase: EJC51_10320, EJC51_33815.
(2) 4-Methyl-2-oxopentanoate + Enzyme N6-(lipoyl)lysine => [Dihydrolipoyllysine-residue (2-methylpropanoyl)transferase] S-(3-methylbutanoyl)dihydrolipoyllysine. 4-Methyl-2-oxopentanoate + Thiamin diphosphate <=> 3-Methyl-1-hydroxybutyl-ThPP + CO2 (R07601, EC 1.2.4.4). Catalysed by 2-oxoisovalerate dehydrogenase E1 component subunit alpha: pdhA (EJC51_25100), pdhA (EJC51_25165); 2-oxoisovalerate dehydrogenase E1 component subunit beta: EJC51_25105, EJC51_25160. Then: 3-Methyl-1-hydroxybutyl-ThPP + Enzyme N6-(lipoyl)lysine <=> [Dihydrolipoyllysine-residue (2-methylpropanoyl)transferase] S-(3-methylbutanoyl)dihydrolipoyllysine + Thiamin diphosphate (R07602, EC 1.2.4.4). Catalysed by 2-oxoisovalerate dehydrogenase E1 component subunit alpha: pdhA; 2-oxoisovalerate dehydrogenase E1 component subunit beta: EJC51_25105, EJC51_25160.
(3) [Dihydrolipoyllysine-residue (2-methylpropanoyl)transferase] S-(3-methylbutanoyl)dihydrolipoyllysine => 3-Methylbutanoyl-CoA + Enzyme N6-(dihydrolipoyl)lysine. 3-Methylbutanoyl-CoA + Enzyme N6-(dihydrolipoyl)lysine <=> CoA + [Dihydrolipoyllysine-residue (2-methylpropanoyl)transferase] S-(3-methylbutanoyl)dihydrolipoyllysine (R04097, EC 2.3.1.168). Catalysed by 2-oxoisovalerate dehydrogenase E2 component (dihydrolipoyl transacylase): EJC51_25110, EJC51_25155.
(4) Enzyme N6-(dihydrolipoyl)lysine => Enzyme N6-(lipoyl)lysine. Enzyme N6-(dihydrolipoyl)lysine + NAD+ <=> Enzyme N6-(lipoyl)lysine + NADH + H+ (R07618, EC 1.8.1.4). Catalysed by dihydrolipoyl dehydrogenase: lpdA (EJC51_14570), lpdA (EJC51_37085).
(5) From the product of step 3: 3-Methylbutanoyl-CoA => 3-Methylcrotonyl-CoA. 3-Methylbutanoyl-CoA + FAD <=> 3-Methylcrotonyl-CoA + FADH2 (R04095, EC 1.3.8.7). Catalysed by acyl-CoA dehydrogenase: EJC51_11285.
(6) 3-Methylcrotonyl-CoA => 3-Methylglutaconyl-CoA. ATP + 3-Methylcrotonyl-CoA + HCO3- <=> ADP + Orthophosphate + 3-Methylglutaconyl-CoA (R04138, EC 6.4.1.4). Catalysed by 3-methylcrotonyl-CoA carboxylase alpha subunit: EJC51_19145; 3-methylcrotonyl-CoA carboxylase beta subunit: EJC51_19140.
(7) 3-Methylglutaconyl-CoA <=> (S)-3-Hydroxy-3-methylglutaryl-CoA. Reaction R02085. No gene is listed for this step.
(8) (S)-3-Hydroxy-3-methylglutaryl-CoA => Acetoacetate. (S)-3-Hydroxy-3-methylglutaryl-CoA <=> Acetyl-CoA + Acetoacetate (R01360, EC 4.1.3.4). Catalysed by hydroxymethylglutaryl-CoA lyase: EJC51_19150.

Reaction sequence 2
(1) Propanoyl-CoA => (S)-Methylmalonyl-CoA. ATP + Propanoyl-CoA + HCO3- <=> ADP + Orthophosphate + (S)-Methylmalonyl-CoA (R01859, EC 6.4.1.3). Catalysed by propionyl-CoA carboxylase beta subunit: EJC51_04080; acetyl-CoA/propionyl-CoA/long-chain acyl-CoA carboxylase, biotin carboxylase, biotin carboxyl carrier protein: EJC51_30500; propionyl-CoA/long-chain acyl-CoA carboxylase carboxyl transferase subunit: EJC51_30530.
(2) (S)-Methylmalonyl-CoA <=> (R)-Methylmalonyl-CoA. (R)-Methylmalonyl-CoA <=> (S)-Methylmalonyl-CoA (R02765, EC 5.1.99.1). Catalysed by methylmalonyl-CoA/ethylmalonyl-CoA epimerase: mce (EJC51_33000).
(3) (R)-Methylmalonyl-CoA <=> Succinyl-CoA (R00833, EC 5.4.99.2). Catalysed by methylmalonyl-CoA mutase: EJC51_37055, EJC51_37060; methylmalonyl-CoA mutase, N-terminal domain: EJC51_30205.

Further reactions
  3-Methyl-2-oxobutanoic acid + Thiamin diphosphate => 2-Methyl-1-hydroxypropyl-ThPP. 3-Methyl-2-oxobutanoic acid + Thiamin diphosphate <=> 2-Methyl-1-hydroxypropyl-ThPP + CO2 (R07599, EC 1.2.4.4). Catalysed by 2-oxoisovalerate dehydrogenase E1 component subunit alpha: pdhA; 2-oxoisovalerate dehydrogenase E1 component subunit beta: EJC51_25105, EJC51_25160.
  2-Methyl-1-hydroxypropyl-ThPP + Enzyme N6-(lipoyl)lysine <=> [Dihydrolipoyllysine-residue (2-methylpropanoyl)transferase] S-(2-methylpropanoyl)dihydrolipoyllysine + Thiamin diphosphate (R07600, EC 1.2.4.4). Catalysed by 2-oxoisovalerate dehydrogenase E1 component subunit alpha: pdhA; 2-oxoisovalerate dehydrogenase E1 component subunit beta: EJC51_25105, EJC51_25160.
  (S)-3-Methyl-2-oxopentanoic acid + Thiamin diphosphate => 2-Methyl-1-hydroxybutyl-ThPP. (S)-3-Methyl-2-oxopentanoic acid + Thiamin diphosphate <=> 2-Methyl-1-hydroxybutyl-ThPP + CO2 (R07603, EC 1.2.4.4). Catalysed by 2-oxoisovalerate dehydrogenase E1 component subunit alpha: pdhA; 2-oxoisovalerate dehydrogenase E1 component subunit beta: EJC51_25105, EJC51_25160.
  Enzyme N6-(lipoyl)lysine + 2-Methyl-1-hydroxybutyl-ThPP => [Dihydrolipoyllysine-residue (2-methylpropanoyl)transferase] S-(2-methylbutanoyl)dihydrolipoyllysine + Thiamin diphosphate. 2-Methyl-1-hydroxybutyl-ThPP + Enzyme N6-(lipoyl)lysine <=> [Dihydrolipoyllysine-residue (2-methylpropanoyl)transferase] S-(2-methylbutanoyl)dihydrolipoyllysine + Thiamin diphosphate (R07604, EC 1.2.4.4). Catalysed by 2-oxoisovalerate dehydrogenase E1 component subunit alpha: pdhA; 2-oxoisovalerate dehydrogenase E1 component subunit beta: EJC51_25105, EJC51_25160.
  [Dihydrolipoyllysine-residue (2-methylpropanoyl)transferase] S-(2-methylbutanoyl)dihydrolipoyllysine => (S)-2-Methylbutanoyl-CoA + Enzyme N6-(dihydrolipoyl)lysine. (S)-2-Methylbutanoyl-CoA + Enzyme N6-(dihydrolipoyl)lysine <=> CoA + [Dihydrolipoyllysine-residue (2-methylpropanoyl)transferase] S-(2-methylbutanoyl)dihydrolipoyllysine (R03174, EC 2.3.1.168). Catalysed by 2-oxoisovalerate dehydrogenase E2 component (dihydrolipoyl transacylase): EJC51_25110, EJC51_25155.
  (S)-2-Methylbutanoyl-CoA => 2-Methylbut-2-enoyl-CoA. (S)-2-Methylbutanoyl-CoA + Acceptor <=> 2-Methylbut-2-enoyl-CoA + Reduced acceptor (R03172, EC 1.3.8.1, 1.3.8.5, 1.3.8.7). Catalysed by butyryl-CoA dehydrogenase: EJC51_11365; acyl-CoA dehydrogenase: EJC51_11285; short-chain 2-methylacyl-CoA dehydrogenase: EJC51_19155.
  2-Methylbut-2-enoyl-CoA => (2S,3S)-3-Hydroxy-2-methylbutanoyl-CoA. (2S,3S)-3-Hydroxy-2-methylbutanoyl-CoA <=> 2-Methylbut-2-enoyl-CoA + H2O (R04204, EC 4.2.1.17). Catalysed by enoyl-CoA hydratase: EJC51_33420; 3-hydroxyacyl-CoA dehydrogenase / enoyl-CoA hydratase / 3-hydroxybutyryl-CoA epimerase: EJC51_39325.
  (2S,3S)-3-Hydroxy-2-methylbutanoyl-CoA <=> 2-Methylacetoacetyl-CoA. (2S,3S)-3-Hydroxy-2-methylbutanoyl-CoA + NAD+ <=> 2-Methylacetoacetyl-CoA + NADH + H+ (R04203, EC 1.1.1.35). Catalysed by 3-hydroxyacyl-CoA dehydrogenase / enoyl-CoA hydratase / 3-hydroxybutyryl-CoA epimerase: EJC51_39325.
  2-Methylacetoacetyl-CoA => Propanoyl-CoA + Acetyl-CoA. Propanoyl-CoA + Acetyl-CoA <=> CoA + 2-Methylacetoacetyl-CoA (R00927, EC 2.3.1.16). Catalysed by acetyl-CoA acyltransferase: EJC51_13645, EJC51_15525, EJC51_09095, EJC51_35950.
  Acetyl-CoA <=> Acetoacetyl-CoA. 2 Acetyl-CoA <=> CoA + Acetoacetyl-CoA (R00238, EC 2.3.1.16, 2.3.1.9). Catalysed by acetyl-CoA C-acetyltransferase: EJC51_00625, EJC51_06290, EJC51_13645, EJC51_15525, EJC51_21040, EJC51_28205, EJC51_33005, EJC51_39320; acetyl-CoA acyltransferase: EJC51_13645, EJC51_15525, EJC51_09095, EJC51_35950.
  [Dihydrolipoyllysine-residue (2-methylpropanoyl)transferase] S-(2-methylpropanoyl)dihydrolipoyllysine => 2-Methylpropanoyl-CoA + Enzyme N6-(dihydrolipoyl)lysine. 2-Methylpropanoyl-CoA + Enzyme N6-(dihydrolipoyl)lysine <=> CoA + [Dihydrolipoyllysine-residue (2-methylpropanoyl)transferase] S-(2-methylpropanoyl)dihydrolipoyllysine (R02662, EC 2.3.1.168). Catalysed by 2-oxoisovalerate dehydrogenase E2 component (dihydrolipoyl transacylase): EJC51_25110, EJC51_25155.
  2-Methylpropanoyl-CoA => 2-Methylprop-2-enoyl-CoA. 2-Methylpropanoyl-CoA + Acceptor <=> 2-Methylprop-2-enoyl-CoA + Reduced acceptor (R02661, EC 1.3.8.1, 1.3.8.5, 1.3.8.7). Catalysed by butyryl-CoA dehydrogenase: EJC51_11365; acyl-CoA dehydrogenase: EJC51_11285; short-chain 2-methylacyl-CoA dehydrogenase: EJC51_19155.
  2-Methylprop-2-enoyl-CoA => (S)-3-Hydroxyisobutyryl-CoA. 2-Methylprop-2-enoyl-CoA + H2O <=> (S)-3-Hydroxyisobutyryl-CoA (R04224, EC 4.2.1.17). Catalysed by enoyl-CoA hydratase: EJC51_33420; 3-hydroxyacyl-CoA dehydrogenase / enoyl-CoA hydratase / 3-hydroxybutyryl-CoA epimerase: EJC51_39325.
  (S)-3-Hydroxyisobutyrate <=> (S)-Methylmalonate semialdehyde. (S)-3-Hydroxyisobutyrate + NAD+ <=> (S)-Methylmalonate semialdehyde + NADH + H+ (R05066, EC 1.1.1.31). Catalysed by 3-hydroxyisobutyrate dehydrogenase: EJC51_03940, EJC51_35930.
  (S)-Methylmalonate semialdehyde => Methylmalonate. (S)-Methylmalonate semialdehyde + NAD+ + H2O <=> Methylmalonate + NADH + H+ (R03869, EC 1.2.1.3). Catalysed by aldehyde dehydrogenase (NAD+): EJC51_02500, EJC51_06010, EJC51_11390, EJC51_15450, EJC51_27245, EJC51_30435.
  Methylmalonate => (R)-Methylmalonyl-CoA. Methylmalonate + CoA + ATP <=> (R)-Methylmalonyl-CoA + AMP + Diphosphate (R03383, EC 6.2.1.-). Catalysed by malonyl-CoA/methylmalonyl-CoA synthetase: EJC51_16140.
  3-Methylcrotonyl-CoA <=> 3-Hydroxyisovaleryl-CoA. 3-Hydroxyisovaleryl-CoA <=> 3-Methylcrotonyl-CoA + H2O (R04137, EC 4.2.1.17). Catalysed by enoyl-CoA hydratase: EJC51_33420; 3-hydroxyacyl-CoA dehydrogenase / enoyl-CoA hydratase / 3-hydroxybutyryl-CoA epimerase: EJC51_39325.
  Acetoacetate <=> Acetoacetyl-CoA. Succinyl-CoA + Acetoacetate <=> Succinate + Acetoacetyl-CoA (R00410, EC 2.8.3.5). Catalysed by 3-oxoacid CoA-transferase subunit A: EJC51_08365; 3-oxoacid CoA-transferase subunit B: EJC51_08370.
  Acetoacetate => Acetoacetyl-CoA. ATP + Acetoacetate + CoA <=> AMP + Diphosphate + Acetoacetyl-CoA (R01357, EC 6.2.1.16). Catalysed by acetoacetyl-CoA synthetase: EJC51_09490, EJC51_44735.
  L-Valine <=> 3-Methyl-2-oxobutanoic acid. L-Valine + 2-Oxoglutarate <=> 3-Methyl-2-oxobutanoic acid + L-Glutamate (R01214, EC 2.6.1.42). Catalysed by branched-chain amino acid aminotransferase: EJC51_10320, EJC51_33815.
  L-Valine <=> 3-Methyl-2-oxobutanoic acid. L-Valine + H2O + NAD+ <=> 3-Methyl-2-oxobutanoic acid + Ammonia + NADH + H+ (R01434, EC 1.4.1.23). Catalysed by valine dehydrogenase (NAD+): EJC51_23855.
  2-Methyl-3-oxopropanoate => Propanoyl-CoA. 2-Methyl-3-oxopropanoate + CoA + NAD+ <=> Propanoyl-CoA + CO2 + NADH + H+ (R00922, EC 1.2.1.27). Catalysed by malonate-semialdehyde dehydrogenase (acetylating) / methylmalonate-semialdehyde dehydrogenase: mmsA (EJC51_18815).
  L-Isoleucine <=> (S)-3-Methyl-2-oxopentanoic acid. L-Isoleucine + 2-Oxoglutarate <=> (S)-3-Methyl-2-oxopentanoic acid + L-Glutamate (R02199, EC 2.6.1.42). Catalysed by branched-chain amino acid aminotransferase: EJC51_10320, EJC51_33815.
  L-3-Aminoisobutanoate <=> (S)-Methylmalonate semialdehyde. L-3-Aminoisobutanoate + 2-Oxoglutarate <=> (S)-Methylmalonate semialdehyde + L-Glutamate (R04188, EC 2.6.1.22). Catalysed by 4-aminobutyrate aminotransferase / (S)-3-amino-2-methylpropionate transaminase / 5-aminovalerate transaminase: gabT (EJC51_34525).

Name of this pathway: Valine, leucine and isoleucine degradation - Streptomyces aquilus
KEGG pathway saqu00280
Class: Metabolism > Amino acid metabolism
